L-proline degradation into L-glutamate in Rhizorhabdus histidinilytica

Class: Amino-acid degradation. Proteins placed by automatic annotation (unreviewed entries).

Sub-pathway: L-glutamate from L-proline
Step 2 of 2: L-glutamate gamma-semialdehyde dehydrogenase (EC 1.2.1.88); proline dehydrogenase (EC 1.5.5.2). Genes: SAMN06295920_103212 (A0A1T5BQE8)
  L-glutamate 5-semialdehyde + NAD(+) + H2O = L-glutamate + NADH + 2 H(+) [RHEA:30235]
  L-proline + a quinone = (S)-1-pyrroline-5-carboxylate + a quinol + H(+) [RHEA:23784]
